# PTPRK
Organism: Pan troglodytes

Ligands in cell-cell communication lists:
- PTPRK: listed by ConnectomeDB2025; inferred from the human pair; PMID 30924770, 8264577